Organism: Quercus lobata
Source: MapMan bin assignment (PLAZA 5.0)

Genes assigned to this bin (2):
- QL04p040536
- LOC115957690 (mRNA capping enzyme family protein)

MapMan bin: RNA processing > RNA 5'-end capping > mRNA cap methyltransferase
Identifier: 16.1.2
Parent bin: RNA processing > RNA 5'-end capping
